Pathway: Mismatch repair - Luteibacter flocculans
KEGG pathway lfl03430
Organism: Luteibacter flocculans (Prokaryotes > Bacteria > other Gammaproteobacteria > Luteibacter)
Genes are placed on KEGG's reference pathway by orthology. The organism may not use every step.
Class: Genetic Information Processing > Replication and repair

DNA mismatch repair (MMR) is a highly conserved biological pathway that plays a key role in maintaining genomic stability. MMR corrects DNA mismatches generated during DNA replication, thereby preventing mutations from becoming permanent in dividing cells. MMR also suppresses homologous recombination and was recently shown to play a role in DNA damage signaling. Defects in MMR are associated with genome-wide instability, predisposition to certain types of cancer including HNPCC, resistance to certain chemotherapeutic agents, and abnormalities in meiosis and sterility in mammalian systems. The Escherichia coli MMR pathway has been extensively studied and is well characterized. In E. coli, the mismatch-activated MutS-MutL-ATP complex licenses MutH to incise the nearest unmethylated GATC sequence. UvrD and an exonuclease generate a gap. This gap is filled by pol III and DNA ligase. The GATC sites are then methylated by Dam. Several human MMR proteins have been identified based on their homology to E. coli MMR proteins. These include human homologs of MutS and MutL. Although E. coli MutS and MutL proteins are homodimers, human MutS and MutL homologs are heterodimers. The role of hemimethylated dGATC sites as a signal for strand discrimination is not conserved from E. coli to human. Human MMR is presumed to be nick-directed in vivo, and is thought to discriminate daughter and template strands using a strand-specific nick.

Genes:
* mutS (IM816_05255): DNA mismatch repair protein MutS [K03555]
* mutL (IM816_04010): DNA mismatch repair endonuclease MutL [K03572]
* uvrD (IM816_16260): DNA helicase II [K03657; EC 5.6.2.4]
* sbcB (IM816_08185): exodeoxyribonuclease I [K01141; EC 3.1.11.1]
* IM816_12455: exodeoxyribonuclease VII large subunit [K03601; EC 3.1.11.6]
* IM816_04360: exodeoxyribonuclease VII small subunit [K03602; EC 3.1.11.6]
* recJ (IM816_06110): single-stranded-DNA-specific exonuclease RecJ [K07462; EC 3.1.-.-]
* ssb (IM816_15135): single-stranded DNA-binding protein [K03111]
* dnaE (IM816_04430): DNA polymerase III subunit alpha [K02337; EC 2.7.7.7]
* dnaN (IM816_18625): DNA polymerase III subunit beta [K02338; EC 2.7.7.7]
* dnaX (IM816_11285): DNA polymerase III subunit gamma/tau [K02343; EC 2.7.7.7]
* holA (IM816_04280): DNA polymerase III subunit delta [K02340; EC 2.7.7.7]
* holB (IM816_11175): DNA polymerase III subunit delta' [K02341; EC 2.7.7.7]
* dnaQ (IM816_11395): DNA polymerase III subunit epsilon [K02342; EC 2.7.7.7]
* IM816_13885: DNA polymerase III subunit chi [K02339; EC 2.7.7.7]
